A KEGG organism pathway
Organism: Methanogenium organophilum (Prokaryotes > Archaea > Methanobacteriota > Methanogenium)
Derived from the reference map by orthology, which does not show that the pathway is active here.

## Genes
prf1 (OU421_07550): peptide chain release factor aRF-1 [K03265]
OU421_11495: mRNA surveillance protein pelota [K06965]

Name of this pathway: mRNA surveillance pathway - Methanogenium organophilum
KEGG pathway mou03015
Class: Genetic Information Processing > Translation

The mRNA surveillance pathway is a quality control mechanism that detects and degrades abnormal mRNAs. These pathways include nonsense-mediated mRNA decay (NMD), nonstop mRNA decay (NSD), and no-go decay (NGD). NMD is a mechanism that eliminates mRNAs containing premature translation-termination codons (PTCs). In vertebrates, PTCs trigger efficient NMD when located upstream of an exon junction complex (EJC). Upf3, together with Upf1 and Upf2, may signal the presence of the PTC to the 5'end of the transcript, resulting in decapping and rapid exonucleolytic digestion of the mRNA. In the NSD pathway, which targets mRNAs lacking termination codons, the ribosome is believed to translate through the 3' untranslated region and stall at the end of the poly(A) tail. NSD involves an eRF3-like protein, Ski7p, which is hypothesized to bind the empty A site of the ribosome and recruit the exosome to degrade the mRNA from the 3' end. NGD targets mRNAs with stalls in translation elongation for endonucleolytic cleavage in a process involving the Dom34 and Hbs1 proteins.
